Organism: Alysiella filiformis DSM 16848, genome GCF_020162295.1 (Betaproteobacteria); 22 of 26 orthologous groups of one pathway present.

- AlaS, Alanyl-tRNA synthetase (COG0013; EC 6.1.1.7): JF568_RS03490 (WP_097114175.1, 873 aa)
- ArgS, Arginyl-tRNA synthetase (COG0018; EC 6.1.1.19): JF568_RS01760 (WP_097114807.1, 567 aa)
- AspS, Aspartyl-tRNA synthetase (COG0173; EC 6.1.1.12): JF568_RS10870 (WP_097115105.1, 600 aa)
- CysS, Cysteinyl-tRNA synthetase (COG0215; EC 6.1.1.16): JF568_RS04455 (WP_097113905.1, 469 aa)
- GatA, Asp-tRNAAsn/Glu-tRNAGln amidotransferase A subunit or related amidase (COG0154; EC 6.3.5.7): JF568_RS01255 (WP_097114350.1, 482 aa), JF568_RS03875 (WP_097114956.1, 509 aa)
- GatB, Asp-tRNAAsn/Glu-tRNAGln amidotransferase B subunit (COG0064): JF568_RS01275 (WP_097114354.1, 477 aa)
- GatC, Asp-tRNAAsn/Glu-tRNAGln amidotransferase C subunit (COG0721): JF568_RS01225 (WP_097114344.1, 96 aa)
- GlyS, Glycyl-tRNA synthetase beta subunit (COG0751; EC 6.1.1.14): JF568_RS09085 (WP_179655826.1, 687 aa)
- GlyQ, Glycyl-tRNA synthetase alpha subunit (COG0752; EC 6.1.1.14): JF568_RS08820 (WP_097114270.1, 298 aa)
- HisS, Histidyl-tRNA synthetase (COG0124; EC 6.1.1.21): JF568_RS11520 (WP_097113216.1, 430 aa)
- IleS, Isoleucyl-tRNA synthetase (COG0060; EC 6.1.1.5): JF568_RS06320 (WP_097114711.1, 927 aa)
- LeuS, Leucyl-tRNA synthetase (COG0495; EC 6.1.1.4): JF568_RS06940 (WP_097115135.1, 878 aa)
- LysU, Lysyl-tRNA synthetase (class II) (COG1190; EC 6.1.1.6): JF568_RS01695 (WP_097114796.1, 504 aa)
- MetG, Methionyl-tRNA synthetase (COG0143; EC 6.1.1.10): JF568_RS04355 (WP_097113925.1, 690 aa)
- PheS, Phenylalanyl-tRNA synthetase alpha subunit (COG0016; EC 6.1.1.20): JF568_RS02995 (WP_097114999.1, 331 aa)
- PheT, Phenylalanyl-tRNA synthetase beta subunit (COG0072; EC 6.1.1.20): JF568_RS03010 (WP_097114996.1, 786 aa)
- ProS, Prolyl-tRNA synthetase (COG0442; EC 6.1.1.15): JF568_RS03735 (WP_097115296.1, 569 aa)
- SerS, Seryl-tRNA synthetase (COG0172; EC 6.1.1.11): JF568_RS05015 (WP_097115140.1, 430 aa)
- TrpS, Tryptophanyl-tRNA synthetase (COG0180; EC 6.1.1.2): JF568_RS00885 (WP_097114774.1, 336 aa)
- TyrS, Tyrosyl-tRNA synthetase (COG0162; EC 6.1.1.1): JF568_RS06935 (WP_097115134.1, 433 aa)
- ThrS, Threonyl-tRNA synthetase (COG0441; EC 6.1.1.3): JF568_RS01555 (WP_097114873.1, 636 aa)
- ValS, Valyl-tRNA synthetase (COG0525; EC 6.1.1.9): JF568_RS05555 (WP_097114394.1, 948 aa)
Not found in this genome: AsnS (COG0017), GRS1 (COG0423), LysS (COG1384), SepRS (COG2024)

Pathway or system: Aminoacyl-tRNA synthetases.
